Pathway: Pentose phosphate pathway - Mesomycoplasma lagogenitalium
KEGG pathway mlag00030
Organism: Mesomycoplasma lagogenitalium (Prokaryotes > Bacteria > Mycoplasmatota > Mesomycoplasma)
Genes are placed on KEGG's reference pathway by orthology. The organism may not use every step.
Only part of this genome's gene assignments is listed here.
Class: Metabolism > Carbohydrate metabolism

The pentose phosphate pathway is a process of glucose turnover that produces NADPH as reducing equivalents and pentoses as essential parts of nucleotides. There are two different phases in the pathway. One is irreversible oxidative phase in which glucose-6P is converted to ribulose-5P by oxidative decarboxylation, and NADPH is generated. The other is reversible non-oxidative phase in which phosphorylated sugars are interconverted to generate xylulose-5P, ribulose-5P, and ribose-5P. Phosphoribosyl pyrophosphate (PRPP) formed from ribose-5P is an activated compound used in the biosynthesis of histidine and purine/pyrimidine nucleotides. This pathway map also shows the Entner-Doudoroff pathway where 6-P-gluconate is dehydrated and then cleaved into pyruvate and glyceraldehyde-3P.

Formaldehyde assimilation, ribulose monophosphate pathway (module M00345, partly present):
Step 1: D-Ribulose 5-phosphate + Formaldehyde <=> D-arabino-Hex-3-ulose 6-phosphate. Reaction R05338.
Step 2: D-arabino-Hex-3-ulose 6-phosphate <=> D-Fructose 6-phosphate. Reaction R05339.
Step 3: D-Fructose 6-phosphate => D-Fructose 1,6-bisphosphate. ATP + D-Fructose 6-phosphate <=> ADP + D-Fructose 1,6-bisphosphate (R00756, EC 2.7.1.11). Catalysed by 6-phosphofructokinase 1: pfkA (QEG99_01270).
Step 4: D-Fructose 1,6-bisphosphate <=> D-Glyceraldehyde 3-phosphate. D-Fructose 1,6-bisphosphate <=> Glycerone phosphate + D-Glyceraldehyde 3-phosphate (R01068, EC 4.1.2.13). Catalysed by fructose-bisphosphate aldolase, class II: fba (QEG99_00360).

Further reactions:
- D-Ribulose 5-phosphate <=> D-Xylulose 5-phosphate (R01529, EC 5.1.3.1). Catalysed by ribulose-phosphate 3-epimerase: QEG99_01675.
- D-Ribulose 5-phosphate <=> D-Ribose 5-phosphate. D-Ribose 5-phosphate <=> D-Ribulose 5-phosphate (R01056, EC 5.3.1.6). Catalysed by ribose 5-phosphate isomerase B: rpiB (QEG99_00730).
- alpha-D-Ribose 1-phosphate <=> D-Ribose 5-phosphate (R01057, EC 5.4.2.7). Catalysed by phosphopentomutase: QEG99_02360.
- 2-Deoxy-D-ribose 1-phosphate <=> 2-Deoxy-D-ribose 5-phosphate (R02749, EC 5.4.2.7). Catalysed by phosphopentomutase: QEG99_02360.
- 2-Deoxy-D-ribose 5-phosphate <=> D-Glyceraldehyde 3-phosphate. 2-Deoxy-D-ribose 5-phosphate <=> D-Glyceraldehyde 3-phosphate + Acetaldehyde (R01066, EC 4.1.2.4). Catalysed by deoxyribose-phosphate aldolase: deoC (QEG99_00825).
